One subsystem of Path2Models BMID000000141976, a genome-scale metabolic model of Streptomyces flavogriseus (strain ATCC 33331 / DSM 40990 / IAF-45CD): 7 reactions and 12 genes.
The model assigns no subsystems; reactions are grouped by the KEGG pathway of their KEGG reaction, so a group may be only a fragment of its pathway. Arrows are two-way because the pipeline did not curate directions.

1. Homogentisate:oxygen 1,2-oxidoreductase (decyclizing), EC 1.13.11.5
   H(+) + 4-maleylacetoacetate <=> homogentisate + dioxygen  (intracellular)
   Genes: Sfla_5116 or MetaCyc_GI5Y_5193_MONOMER

2. 4-fumarylacetoacetate fumarylhydrolase, EC 3.7.1.2
   H2O + 4-fumarylacetoacetate(2-) <=> H(+) + acetoacetate + fumarate(2-)  (intracellular)
   Genes: Sfla_2608 or MetaCyc_GI5Y_2629_MONOMER or MetaCyc_GI5Y_6446_MONOMER

3. 2-phenylacetamide amidohydrolase, EC 3.5.1.4
   H(+) + H2O + 2-phenylacetamide <=> H(+) + NH4(+) + phenylacetate  (intracellular)
   Genes: Sfla_0948

4. R05551, EC 3.5.1.4, 3.5.1.49
   H2O + acrylamide <=> acrylate + NH4(+)  (intracellular)
   Genes: Sfla_0948 or MetaCyc_GI5Y_952_MONOMER or MetaCyc_GI5Y_2004_MONOMER or MetaCyc_GI5Y_3889_MONOMER or MetaCyc_GI5Y_6395_MONOMER

5. R05509, EC 2.8.3.12
   acetate + acryloyl-CoA(4-) <=> acrylate + acetyl-CoA(4-)  (intracellular)
   Genes: Sfla_1131 or Sfla_1132

6. Acrylonitrile aminohydrolase, EC 3.5.5.1, 3.5.5.5, 3.5.5.7
   H(+) + 2 H2O + acrylonitrile <=> H(+) + acrylate + NH4(+)  (intracellular)

7. acrylamide hydro-lyase, EC 4.2.1.66, 4.2.1.84
   H2O + acrylonitrile <=> acrylamide  (intracellular)

Subsystem: Styrene degradation